L-proline degradation into L-glutamate in Yersinia thracica

Class: Amino-acid degradation. Proteins placed by automatic annotation (unreviewed entries).

Sub-pathway: L-glutamate from L-proline
Step 2 of 2: L-glutamate gamma-semialdehyde dehydrogenase (EC 1.2.1.88); proline dehydrogenase (EC 1.5.5.2). Genes: putA (ERS008472_03056, A0A0T9QBT9)
  L-glutamate 5-semialdehyde + NAD(+) + H2O = L-glutamate + NADH + 2 H(+) [RHEA:30235]
  L-proline + a quinone = (S)-1-pyrroline-5-carboxylate + a quinol + H(+) [RHEA:23784]
